Pathway: Phosphatidylinositol signaling system - Vairimorpha necatrix
KEGG pathway vnx04070
Organism: Vairimorpha necatrix (Eukaryotes > Fungi > Fungi incertae sedis > Microsporidia)
Genes are placed on KEGG's reference pathway by orthology. The organism may not use every step.
Only part of this genome's gene assignments is listed here.
Class: Environmental Information Processing > Signal transduction

[Reactions]
1-Phosphatidyl-D-myo-inositol => 1-Phosphatidyl-1D-myo-inositol 4-phosphate. ATP + 1-Phosphatidyl-D-myo-inositol <=> ADP + 1-Phosphatidyl-1D-myo-inositol 4-phosphate (R03361, EC 2.7.1.67). Catalysed by phosphatidylinositol 4-kinase B: VNE69_10129.
